Heme synthesis in Aeromonas veronii TH0426
Subsystem of AGORA2 Aeromonas veronii TH0426, a genome-scale metabolic model of Aeromonas veronii TH0426, version 2.01. It holds 8 reactions and 9 genes.

reaction | equation | compartment | EC | gene rule | PMID
FCLTc: Ferrochelatase, Cytosol | Fe2+ + Protoporphyrin → 2 H+ + Protoheme | cytosol | - | Aeromonas_veronii_TH0426__.RAST.CDS.2251 | -
G1SAT: glutamate-1-semialdehyde aminotransferase | L-Glutamate 1-semialdehyde ⇌ 5-Amino-4-oxopentanoate | cytosol | 5.4.3.8 | Aeromonas_veronii_TH0426__.RAST.CDS.3086 or Aeromonas_veronii_TH0426__.RAST.CDS.4285 or Aeromonas_veronii_TH0426__.RAST.CDS.3087 | -
PPBNGS: Porphobilinogen Synthase | 2 5-Amino-4-oxopentanoate → 2 H2O + H+ + Porphobilinogen | cytosol | 4.2.1.24 | Aeromonas_veronii_TH0426__.RAST.CDS.130 | -
HMBS: Hydroxymethylbilane Synthase | H2O + 4 Porphobilinogen → Hydroxymethylbilane + 4 Ammonium | cytosol | 2.5.1.61, 4.3.1.8 | Aeromonas_veronii_TH0426__.RAST.CDS.533 | -
UPP3S: Uroporphyrinogen-Iii Synthase | Hydroxymethylbilane → H2O + Uroporphyrinogen III | cytosol | 4.2.1.75 | Aeromonas_veronii_TH0426__.RAST.CDS.532 | -
UPPDC1: Uroporphyrinogen Decarboxylase (Uroporphyrinogen Iii) | 4 H+ + Uroporphyrinogen III → 4 CO2 + Coproporphyrinogen III | cytosol | 4.1.1.37 | Aeromonas_veronii_TH0426__.RAST.CDS.1065 | -
CPPPGO: Coproporphyrinogen Oxidase (O2 Required) | Coproporphyrinogen III + 2 H+ + O2 → 2 CO2 + 2 H2O + Protoporphyrinogen IX | cytosol | 1.3.3.3 | Aeromonas_veronii_TH0426__.RAST.CDS.4579 | -
UPPDC2b: uroporphyrinogen decarboxylase (uroporphyrinogen I) | UroporphyrinogenI + 4 H+ → 4 CO2 + Coproporphyrinogen I | cytosol | 4.1.1.37 | Aeromonas_veronii_TH0426__.RAST.CDS.1065 | -

Genes: Aeromonas_veronii_TH0426__.RAST.CDS.4579, Aeromonas_veronii_TH0426__.RAST.CDS.2251, Aeromonas_veronii_TH0426__.RAST.CDS.3086, Aeromonas_veronii_TH0426__.RAST.CDS.4285, Aeromonas_veronii_TH0426__.RAST.CDS.3087, Aeromonas_veronii_TH0426__.RAST.CDS.533, Aeromonas_veronii_TH0426__.RAST.CDS.130, Aeromonas_veronii_TH0426__.RAST.CDS.532, Aeromonas_veronii_TH0426__.RAST.CDS.1065